A KEGG organism pathway
Organism: Ensifer canadensis (Prokaryotes > Bacteria > Alphaproteobacteria > Ensifer)
Genes are placed on KEGG's reference pathway by orthology. The organism may not use every step.

## Reactions
* D-Glucose 1-phosphate => dTDP-glucose. dTTP + D-Glucose 1-phosphate <=> Diphosphate + dTDP-glucose (R02328, EC 2.7.7.24). Catalysed by glucose-1-phosphate thymidylyltransferase: rfbA (J3R84_23580).
* dTDP-glucose => dTDP-4-oxo-6-deoxy-D-glucose. dTDP-glucose <=> dTDP-4-oxo-6-deoxy-D-glucose + H2O (R06513, EC 4.2.1.46). Catalysed by dTDP-glucose 4,6-dehydratase: rfbB (J3R84_23570).

## Other genes on the map
* J3R84_05875: NAD(P)-dependent oxidoreductase

Name of this pathway: Acarbose and validamycin biosynthesis - Ensifer canadensis
KEGG pathway ecaa00525
Class: Metabolism > Biosynthesis of other secondary metabolites
